MapMan bin: protein > synthesis > ribosome biogenesis > BRIX
Species: Chlamydomonas reinhardtii
Database: MapMan bin assignment (MapMan 3, JGI v5.5)
Identifier: 29.2.2.50
Parent bin: protein > synthesis > ribosome biogenesis

Genes assigned to this bin (6):
- CHLRE_02g095400v5 (uncharacterized protein)
- CHLRE_03g197000v5 (uncharacterized protein)
- CHLRE_04g218850v5 (uncharacterized protein)
- CHLRE_10g450600v5 (uncharacterized protein)
- CHLRE_10g450879v5 (uncharacterized protein)
- CHLRE_10g454100v5 (uncharacterized protein)
